Selenocompound metabolism - Pectobacterium punjabense
KEGG pathway ppuj00450
Organism: Pectobacterium punjabense (Prokaryotes > Bacteria > Enterobacteria > Pectobacterium)
Derived from the reference map by orthology, which does not show that the pathway is active here.
Class: Metabolism > Metabolism of other amino acids

## Reactions
* L-Selenocysteine => L-Alanine + Hydrogen selenide. L-Selenocysteine + Reduced acceptor <=> Hydrogen selenide + L-Alanine + Acceptor (R03599, EC 4.4.1.16). Catalysed by cysteine desulfurase / selenocysteine lyase: sufS (E2566_12710).
* Selenate => Adenylyl selenate. ATP + Selenate <=> Diphosphate + Adenylyl selenate (R04929, EC 2.7.7.4). Catalysed by sulfate adenylyltransferase subunit 1: cysN (E2566_16930); sulfate adenylyltransferase subunit 2: cysD (E2566_16935).
* L-Selenocysteine => L-Selenocystathionine. O-Phosphorylhomoserine + L-Selenocysteine <=> L-Selenocystathionine + Orthophosphate (R04944, EC 2.5.1.48). Catalysed by cystathionine gamma-synthase: metB (E2566_00830).
* L-Selenocystathionine => Selenohomocysteine. L-Selenocystathionine + H2O <=> Selenohomocysteine + Ammonia + Pyruvate (R04941, EC 4.4.1.13). Catalysed by cysteine-S-conjugate beta-lyase: metC (E2566_02000), metC (E2566_02360).
* Selenohomocysteine => L-Selenomethionine. Selenohomocysteine + 5-Methyltetrahydropteroyltri-L-glutamate <=> L-Selenomethionine + Tetrahydropteroyltri-L-glutamate (R09365, EC 2.1.1.13, 2.1.1.14). Catalysed by 5-methyltetrahydrofolate--homocysteine methyltransferase: metH (E2566_19145); 5-methyltetrahydropteroyltriglutamate--homocysteine methyltransferase: E2566_15030, metE (E2566_20610).
* L-Selenomethionine => Selenomethionyl-tRNA(Met). ATP + L-Selenomethionine + tRNA(Met) <=> AMP + Diphosphate + Selenomethionyl-tRNA(Met) (R04773, EC 6.1.1.10). Catalysed by methionyl-tRNA synthetase: metG (E2566_07140).
* L-Selenocysteine => L-Selenocystathionine. O-Succinyl-L-homoserine + L-Selenocysteine <=> L-Selenocystathionine + Succinate (R04946, EC 2.5.1.48). Catalysed by cystathionine gamma-synthase: metB.
* Selenite => Hydrogen selenide. Hydrogen selenide + 3 NADP+ + 3 H2O <=> Selenite + 3 NADPH + 5 H+ (R03596, EC 1.8.1.9). Catalysed by thioredoxin reductase (NADPH): trxB (E2566_09225).
* Methylselenic acid => Methaneselenol. 2 NADPH + 2 H+ + Methylselenic acid <=> 2 NADP+ + 2 H2O + Methaneselenol (R09372, EC 1.8.1.9). Catalysed by thioredoxin reductase (NADPH): trxB.
